# Glyoxylate and dicarboxylate metabolism - Enterococcus gilvus
KEGG pathway egv00630
Organism: Enterococcus gilvus (Prokaryotes > Bacteria > Bacilli > Enterococcus)
The steps and any description are KEGG's general ones. This genome's genes are matched to them by orthology.
Class: Metabolism > Carbohydrate metabolism

[Reactions]
* Acetyl-CoA => Acetoacetyl-CoA. 2 Acetyl-CoA <=> CoA + Acetoacetyl-CoA (R00238, EC 2.3.1.9). Catalysed by acetyl-CoA C-acetyltransferase: EGCR1_13025.
* (R)-3-Hydroxybutanoyl-CoA => Crotonoyl-CoA. (R)-3-Hydroxybutanoyl-CoA <=> Crotonoyl-CoA + H2O (R03027, EC 4.2.1.55). Catalysed by 3-hydroxybutyryl-CoA dehydratase: EGCR1_06095.
* 2-Phosphoglycolate => Glycolate. 2-Phosphoglycolate + H2O <=> Glycolate + Orthophosphate (R01334, EC 3.1.3.18). Catalysed by phosphoglycolate phosphatase: EGCR1_01245.
* Glycine => L-Serine. 5,10-Methylenetetrahydrofolate + Glycine + H2O <=> Tetrahydrofolate + L-Serine (R00945, EC 2.1.2.1). Catalysed by glycine hydroxymethyltransferase: EGCR1_08615.
* Hydroxypyruvate => D-Glycerate. D-Glycerate + NAD+ <=> Hydroxypyruvate + NADH + H+ (R01388, EC 1.1.1.29). Catalysed by glycerate dehydrogenase: EGCR1_02510, EGCR1_17900.
* Glycine => Ammonia. Glycine + Tetrahydrofolate + NAD+ <=> 5,10-Methylenetetrahydrofolate + Ammonia + CO2 + NADH + H+ (R01221, EC 1.4.1.27). Catalysed by dihydrolipoyl dehydrogenase: lpdA (EGCR1_05875), lpdA (EGCR1_13000), lpdA (EGCR1_17670); glycine cleavage system H protein: EGCR1_08580.
* Acetyl-CoA + Oxaloacetate <=> Citrate. Citrate + CoA <=> Acetyl-CoA + H2O + Oxaloacetate (R00351, EC 2.3.3.1, 2.3.3.5). Catalysed by citrate synthase: EGCR1_06825.
* Citrate <=> cis-Aconitate. Citrate <=> cis-Aconitate + H2O (R01325, EC 4.2.1.3). Catalysed by aconitate hydratase: acnA (EGCR1_06830).
* cis-Aconitate <=> Isocitrate. Isocitrate <=> cis-Aconitate + H2O (R01900, EC 4.2.1.3). Catalysed by aconitate hydratase: acnA.
* Glyoxylate => 2-Hydroxy-3-oxopropanoate. 2 Glyoxylate <=> 2-Hydroxy-3-oxopropanoate + CO2 (R00013, EC 4.1.1.47). Catalysed by tartronate-semialdehyde synthase: EGCR1_17890.
* Oxalate => Formate. Oxalate <=> Formate + CO2 (R00522, EC 4.1.1.2). Catalysed by oxalate decarboxylase: EGCR1_00170.
* Glycolate <=> Glyoxylate. Glycolate + NAD+ <=> Glyoxylate + NADH + H+ (R00717, EC 1.1.1.29). Catalysed by glycerate dehydrogenase: EGCR1_02510, EGCR1_17900.
* L-Glutamate => L-Glutamine. ATP + L-Glutamate + Ammonia <=> ADP + Orthophosphate + L-Glutamine (R00253, EC 6.3.1.2). Catalysed by glutamine synthetase: glnA (EGCR1_03390).
* D-Glycerate => 2-Phospho-D-glycerate. D-Glycerate + ATP <=> 2-Phospho-D-glycerate + ADP (R08572, EC 2.7.1.165). Catalysed by glycerate 2-kinase: EGCR1_00300, EGCR1_17905.
* 4-Hydroxy-2-oxoglutarate <=> Pyruvate + Glyoxylate (R00470, EC 4.1.3.42). Catalysed by 2-dehydro-3-deoxyphosphogluconate aldolase / (4S)-4-hydroxy-2-oxoglutarate aldolase: eda (EGCR1_03295), eda (EGCR1_06780), eda (EGCR1_09365), eda (EGCR1_09890), eda (EGCR1_15045).
* Ethylene glycol <=> Glycolaldehyde. Ethylene glycol + NAD+ <=> Glycolaldehyde + NADH + H+ (R01781, EC 1.1.1.77). Catalysed by lactaldehyde reductase: EGCR1_10540, EGCR1_10545.

[Compounds on the reference map, across all species]
Oxygen; CO2; Ammonia; Pyruvate; Acetyl-CoA; L-Glutamate; 2-Oxoglutarate; Hydrogen peroxide; Acetate; Oxaloacetate; Glycine; Succinate; Glyoxylate; L-Aspartate; Formate; L-Glutamine; L-Serine; Succinyl-CoA; Propanoyl-CoA; Glycerone phosphate; Butanoyl-CoA; (S)-Malate; Citrate; Glycolate; Hydroxypyruvate; 3-Phospho-D-glycerate; Oxalate; D-Glycerate; Glycolaldehyde; Isocitrate; Oxalyl-CoA; Acetoacetyl-CoA; cis-Aconitate; meso-Tartaric acid; 2-Phospho-D-glycerate; (S)-Methylmalonyl-CoA; Formyl-CoA; Crotonoyl-CoA; Pentanoyl-CoA; (R,R)-Tartaric acid; Dihydroxyfumarate; 2-Phosphoglycolate; 4-Hydroxy-2-oxoglutarate; 2-Hydroxy-3-oxopropanoate; D-Ribulose 1,5-bisphosphate; (R)-Methylmalonyl-CoA; Ethylene glycol; Mesaconate; 3-Ethylmalate; 3-Oxalomalate; 3-Propylmalate; Formyl phosphate; 2-Hydroxy-3-oxoadipate; 2-Hydroxy-3-oxosuccinate; trans-2,3-Epoxysuccinate; (R)-3-Hydroxybutanoyl-CoA; L-threo-3-Methylaspartate; L-Malyl-CoA; Iminoaspartate; L-erythro-3-Methylmalyl-CoA; 2-Methylfumaryl-CoA; N-Formylderivatives; (2S)-Ethylmalonyl-CoA; (2S)-Methylsuccinyl-CoA; D-erythro-3-Hydroxyaspartate; (2R)-Ethylmalonyl-CoA; D-Ribulose 1-phosphate

[Related pathways]
* Glycolysis / Gluconeogenesis; Citrate cycle (TCA cycle); Pentose phosphate pathway; Ascorbate and aldarate metabolism; Fatty acid degradation; Purine metabolism; Alanine, aspartate and glutamate metabolism; Glycine, serine and threonine metabolism; Cysteine and methionine metabolism; Pyruvate metabolism; Carbon fixation by Calvin cycle; Vitamin B6 metabolism; Nitrogen metabolism
